Cysteine and methionine metabolism - Cupriavidus gilardii
KEGG pathway cgd00270
Organism: Cupriavidus gilardii (Prokaryotes > Bacteria > Betaproteobacteria > Cupriavidus)
Projected from a reference pathway through KEGG orthologs, so not all of it need apply to this organism.
Class: Metabolism > Amino acid metabolism

Methionine biosynthesis, aspartate => homoserine => methionine (module M00017, partly present)
Step 1: L-Aspartate => 4-Phospho-L-aspartate. ATP + L-Aspartate <=> ADP + 4-Phospho-L-aspartate (R00480, EC 2.7.2.4). Catalysed by aspartate kinase: lysC (CR3_1006).
Step 2: 4-Phospho-L-aspartate => L-Aspartate 4-semialdehyde. L-Aspartate 4-semialdehyde + Orthophosphate + NADP+ <=> 4-Phospho-L-aspartate + NADPH + H+ (R02291, EC 1.2.1.11). Catalysed by aspartate-semialdehyde dehydrogenase: asd (CR3_1897).
Step 3: L-Aspartate 4-semialdehyde <=> L-Homoserine. L-Homoserine + NAD+ <=> L-Aspartate 4-semialdehyde + NADH + H+ (R01773, EC 1.1.1.3). Catalysed by homoserine dehydrogenase: CR3_1095. Alternatively: L-Homoserine + NADP+ <=> L-Aspartate 4-semialdehyde + NADPH + H+ (R01775, EC 1.1.1.3). Catalysed by homoserine dehydrogenase: CR3_1095.
Step 4: L-Homoserine <=> O-Succinyl-L-homoserine. Succinyl-CoA + L-Homoserine <=> CoA + O-Succinyl-L-homoserine (R01777, EC 2.3.1.46). Catalysed by homoserine O-acetyltransferase/O-succinyltransferase: metX (CR3_0123), metX (CR3_0806).
Step 5: O-Succinyl-L-homoserine => L-Cystathionine. Reaction R03260. No gene is listed for this step.
Step 6: From the product of step 3: L-Homoserine => O-Phospho-L-homoserine. Reaction R01771. No gene is listed for this step.
Step 7: O-Phospho-L-homoserine => L-Cystathionine. Reaction R13363. No gene is listed for this step.
Step 8: L-Cystathionine => L-Homocysteine. L-Cystathionine + H2O <=> L-Homocysteine + Ammonia + Pyruvate (R01286, EC 4.4.1.13). Catalysed by cysteine-S-conjugate beta-lyase: metC (CR3_1445).
Step 9: L-Homocysteine => L-Methionine. 5-Methyltetrahydrofolate + L-Homocysteine <=> Tetrahydrofolate + L-Methionine (R00946, EC 2.1.1.13). Catalysed by 5-methyltetrahydrofolate--homocysteine methyltransferase: CR3_0059, CR3_0060. Alternatively: 5-Methyltetrahydropteroyltri-L-glutamate + L-Homocysteine <=> Tetrahydropteroyltri-L-glutamate + L-Methionine (R04405, EC 2.1.1.14). Catalysed by 5-methyltetrahydropteroyltriglutamate--homocysteine methyltransferase: metE (CR3_4048).

Methionine degradation (module M00035, partly present)
Step 1: L-Methionine => S-Adenosyl-L-methionine. Orthophosphate + Diphosphate + S-Adenosyl-L-methionine <=> ATP + L-Methionine + H2O (R00177, EC 2.5.1.6). Catalysed by S-adenosylmethionine synthetase: metK (CR3_0135).
Step 2: S-Adenosyl-L-methionine => S-Adenosyl-L-homocysteine. Reaction R04858. No gene is listed for this step.
Step 3: S-Adenosyl-L-homocysteine => L-Homocysteine. S-Adenosyl-L-homocysteine + H2O <=> Adenosine + L-Homocysteine (R00192, EC 3.13.2.1). Catalysed by adenosylhomocysteinase: CR3_0156.
Step 4: L-Serine + L-Homocysteine => L-Cystathionine. Reaction R01290. No gene is listed for this step.

Further reactions
- S-Adenosylmethioninamine => 5'-Methylthioadenosine. S-Adenosylmethioninamine + Putrescine <=> 5'-Methylthioadenosine + Spermidine (R01920, EC 2.5.1.16). Catalysed by spermidine synthase: speE (CR3_2332).
- 5'-Methylthioadenosine => 5-Methylthio-D-ribose. 5'-Methylthioadenosine + H2O <=> Adenine + 5-Methylthio-D-ribose (R01401, EC 3.2.2.9). Catalysed by adenosylhomocysteine nucleosidase: mtn (CR3_2477).
- 5'-Methylthioadenosine => S-Methyl-5-thio-D-ribose 1-phosphate. 5'-Methylthioadenosine + Orthophosphate <=> Adenine + S-Methyl-5-thio-D-ribose 1-phosphate (R01402, EC 2.4.2.28). Catalysed by purine-nucleoside/S-methyl-5'-thioadenosine phosphorylase / adenosine deaminase: CR3_1573.
- 4-Methylthio-2-oxobutanoic acid => L-Methionine. 4-Methylthio-2-oxobutanoic acid + L-Glutamate <=> L-Methionine + 2-Oxoglutarate (R07396, EC 2.6.1.57). Catalysed by aromatic-amino-acid transaminase: tyrB (CR3_0937), tyrB (CR3_3642).
- S-Adenosyl-L-homocysteine => S-Ribosyl-L-homocysteine. S-Adenosyl-L-homocysteine + H2O <=> S-Ribosyl-L-homocysteine + Adenine (R00194, EC 3.2.2.9). Catalysed by adenosylhomocysteine nucleosidase: mtn.
- L-Serine <=> O-Acetyl-L-serine. L-Serine + Acetyl-CoA <=> O-Acetyl-L-serine + CoA (R00586, EC 2.3.1.30). Catalysed by serine O-acetyltransferase: cysE (CR3_0997).
- Methanethiol => L-Methionine. O-Acetyl-L-homoserine + Methanethiol <=> L-Methionine + Acetate (R00651, EC 2.5.1.49). Catalysed by O-acetylhomoserine (thiol)-lyase: CR3_1021.
- 5'-Methylthioadenosine => 5'-S-Methyl-5'-thioinosine. 5'-Methylthioadenosine + H2O <=> 5'-S-Methyl-5'-thioinosine + Ammonia (R09660, EC 3.5.4.31). Catalysed by 5-methylthioadenosine/S-adenosylhomocysteine deaminase: CR3_3024.
- S-Inosyl-L-homocysteine => S-Adenosyl-L-homocysteine. S-Adenosyl-L-homocysteine + H2O <=> S-Inosyl-L-homocysteine + Ammonia (R00193, EC 3.5.4.28). Catalysed by 5-methylthioadenosine/S-adenosylhomocysteine deaminase: CR3_3024.
- L-Homoserine => O-Acetyl-L-homoserine. Acetyl-CoA + L-Homoserine <=> CoA + O-Acetyl-L-homoserine (R01776, EC 2.3.1.31). Catalysed by homoserine O-acetyltransferase/O-succinyltransferase: metX.
- O-Acetyl-L-homoserine => L-Homocysteine. O-Acetyl-L-homoserine + Hydrogen sulfide <=> L-Homocysteine + Acetate (R01287, EC 2.5.1.49). Catalysed by O-acetylhomoserine (thiol)-lyase: CR3_1021.
- O-Acetyl-L-homoserine => L-Homocysteine. O-Acetyl-L-homoserine + Thiosulfate + Thioredoxin + H+ <=> L-Homocysteine + Sulfite + Thioredoxin disulfide + Acetate (R02026). Catalysed by O-acetylhomoserine (thiol)-lyase: CR3_1021.
- 2-Oxobutanoate <=> (S)-2-Aminobutanoate. (S)-2-Aminobutanoate + 2-Oxoglutarate <=> 2-Oxobutanoate + L-Glutamate (R10991, EC 2.6.1.42). Catalysed by branched-chain amino acid aminotransferase: CR3_2117.
- (S)-2-Aminobutanoate => gamma-L-Glutamyl-L-2-aminobutyrate. ATP + L-Glutamate + (S)-2-Aminobutanoate <=> ADP + Orthophosphate + gamma-L-Glutamyl-L-2-aminobutyrate (R10993, EC 6.3.2.2). Catalysed by glutamate---cysteine ligase: gshA (CR3_0242).
- gamma-L-Glutamyl-L-2-aminobutyrate => Ophthalmate. ATP + gamma-L-Glutamyl-L-2-aminobutyrate + Glycine <=> ADP + Orthophosphate + Ophthalmate (R10994, EC 6.3.2.3). Catalysed by glutathione synthase: gshB (CR3_0243).
- O-Succinyl-L-homoserine => L-Homocysteine. O-Succinyl-L-homoserine + Hydrogen sulfide <=> L-Homocysteine + Succinate (R01288, EC 2.5.1.-). Catalysed by O-succinylhomoserine sulfhydrylase: metZ (CR3_1887).
- L-Cysteine <=> Pyruvate. L-Cysteine + H2O <=> Hydrogen sulfide + Pyruvate + Ammonia (R00782, EC 4.4.1.13). Catalysed by cysteine-S-conjugate beta-lyase: metC.
- Mercaptopyruvate => 3-Mercaptolactate. 3-Mercaptolactate + NAD+ <=> Mercaptopyruvate + NADH + H+ (R03104, EC 1.1.1.27). Catalysed by L-lactate dehydrogenase: ldh (CR3_4002).
- Mercaptopyruvate => Pyruvate. Mercaptopyruvate + Thioredoxin <=> Hydrogen sulfide + Pyruvate + Thioredoxin disulfide (R03105, EC 2.8.1.2). Catalysed by thiosulfate/3-mercaptopyruvate sulfurtransferase: CR3_1967.
- L-Cystine => Thiocysteine. L-Cystine + H2O <=> Pyruvate + Ammonia + Thiocysteine (R02408, EC 4.4.1.13). Catalysed by cysteine-S-conjugate beta-lyase: metC.
- L-Serine => Dehydroalanine. L-Serine <=> Dehydroalanine + H2O (R00590, EC 4.3.1.17). Catalysed by L-serine dehydratase: CR3_2789.
- O-Phospho-L-serine <=> 3-Phosphonooxypyruvate. O-Phospho-L-serine + 2-Oxoglutarate <=> 3-Phosphonooxypyruvate + L-Glutamate (R04173, EC 2.6.1.52). Catalysed by phosphoserine aminotransferase: CR3_0689.
- 3-Phosphonooxypyruvate <=> 3-Phospho-D-glycerate. 3-Phospho-D-glycerate + NAD+ <=> 3-Phosphonooxypyruvate + NADH + H+ (R01513, EC 1.1.1.95). Catalysed by D-3-phosphoglycerate dehydrogenase / 2-oxoglutarate reductase: CR3_4203, CR3_3437.
- O-Acetyl-L-serine => S-Sulfo-L-cysteine. O-Acetyl-L-serine + Thiosulfate <=> S-Sulfo-L-cysteine + Acetate (R03132, EC 2.5.1.144). Catalysed by S-sulfo-L-cysteine synthase (O-acetyl-L-serine-dependent): cysM (CR3_0705).
- (S)-3-Sulfolactate <=> 3-Sulfopyruvate. (S)-3-Sulfolactate + NAD+ <=> 3-Sulfopyruvate + NADH + H+ (R05693, EC 1.1.1.310). Catalysed by (S)-sulfolactate dehydrogenase: slcC (CR3_0183).
- (2R)-3-Sulfolactate <=> 3-Sulfopyruvate. (2R)-3-Sulfolactate + NAD+ <=> 3-Sulfopyruvate + NADH + H+ (R07136, EC 1.1.1.37). Catalysed by malate dehydrogenase: mdh (CR3_1909).
- (2R)-3-Sulfolactate <=> 3-Sulfopyruvate. (2R)-3-Sulfolactate + NADP+ <=> 3-Sulfopyruvate + NADPH + H+ (R07137, EC 1.1.1.338). Catalysed by (2R)-3-sulfolactate dehydrogenase (NADP+): comC (CR3_0184).
- (2R)-3-Sulfolactate => HSO3- + Pyruvate. (2R)-3-Sulfolactate <=> Pyruvate + HSO3- (R07633, EC 4.4.1.24). Catalysed by (2R)-sulfolactate sulfo-lyase subunit alpha: suyA (CR3_0181); (2R)-sulfolactate sulfo-lyase subunit beta: suyB (CR3_0182).
